Organism: Thioploca ingrica. Proteins placed by automatic annotation (unreviewed entries).

Sub-pathway: glycolate from 2-phosphoglycolate
Step 1 of 1: phosphoglycolate phosphatase (EC 3.1.3.18). Genes: THII_3701 (A0A090AHZ4)
  2-phosphoglycolate + H2O = glycolate + phosphate [RHEA:14369]

Pathway: glycolate biosynthesis (organic acid metabolism) in Thioploca ingrica.
